Organism: Galdieria sulphuraria
Source: MapMan bin assignment (Mercator4 X4, Ensembl Plants 39)

Genes assigned to this bin (1):
- Gasu_36510 (40S ribosomal protein S3e)

MapMan bin: Protein biosynthesis > cytosolic ribosome > small subunit (SSU) > SSU proteome > RPS3 component
Identifier: 17.1.2.1.3
Parent bin: Protein biosynthesis > cytosolic ribosome > small subunit (SSU) > SSU proteome
